A KEGG organism pathway
Organism: Geobacillus lituanicus (Prokaryotes > Bacteria > Bacilli > Geobacillus)
Projected from a reference pathway through KEGG orthologs, so not all of it need apply to this organism.

Reaction sequence 1:
(1) Acetyl-CoA <=> Acetyl phosphate. Acetyl-CoA + Orthophosphate <=> CoA + Acetyl phosphate (R00230, EC 2.3.1.8). Catalysed by phosphate acetyltransferase: GLN3_09800; putative phosphotransacetylase: GLN3_15075.
(2) Acetyl phosphate <=> Acetate. ATP + Acetate <=> ADP + Acetyl phosphate (R00315, EC 2.7.2.1). Catalysed by acetate kinase: GLN3_06630.

Reaction sequence 2 (genes listed for only part of it):
(1) Acetyl-CoA => Pyruvate. 2 Reduced ferredoxin + Acetyl-CoA + CO2 + 2 H+ <=> 2 Oxidized ferredoxin + Pyruvate + CoA (R01196, EC 1.2.7.11). Catalysed by 2-oxoglutarate/2-oxoacid ferredoxin oxidoreductase subunit alpha: GLN3_16785; 2-oxoglutarate/2-oxoacid ferredoxin oxidoreductase subunit beta: GLN3_16790.
(2) Pyruvate => Phosphoenolpyruvate. Reaction R00199 or R00206. No gene is listed for this step.
(3) Phosphoenolpyruvate => Oxaloacetate. Reaction R00345. No gene is listed for this step.
* Alternative to steps 2-3: Pyruvate => Oxaloacetate. ATP + Pyruvate + HCO3- <=> ADP + Orthophosphate + Oxaloacetate (R00344, EC 6.4.1.1). Catalysed by pyruvate carboxylase: GLN3_15740.
(4) Oxaloacetate => (S)-Malate. (S)-Malate + NAD+ <=> Oxaloacetate + NADH + H+ (R00342, EC 1.1.1.37). Catalysed by malate dehydrogenase: GLN3_06500.
(5) (S)-Malate <=> Fumarate. (S)-Malate <=> Fumarate + H2O (R01082, EC 4.2.1.2). Catalysed by fumarate hydratase, class I: GLN3_12585; fumarate hydratase, class II: GLN3_11700.
(6) Fumarate <=> Succinate. Quinone + Succinate <=> Hydroquinone + Fumarate (R02164, EC 1.3.5.1). Catalysed by succinate dehydrogenase flavoprotein subunit: GLN3_06210; succinate dehydrogenase iron-sulfur subunit: GLN3_06205; succinate dehydrogenase cytochrome b subunit: GLN3_06215.
(7) Succinate => Succinyl-CoA. ATP + Succinate + CoA <=> ADP + Orthophosphate + Succinyl-CoA (R00405, EC 6.2.1.5). Catalysed by succinyl-CoA synthetase alpha subunit: GLN3_16320; succinyl-CoA synthetase beta subunit: GLN3_16315.
(8) Succinyl-CoA => 2-Oxoglutarate. 2 Reduced ferredoxin + Succinyl-CoA + CO2 + 2 H+ <=> 2 Oxidized ferredoxin + 2-Oxoglutarate + CoA (R01197, EC 1.2.7.11, 1.2.7.3). Catalysed by 2-oxoglutarate/2-oxoacid ferredoxin oxidoreductase subunit alpha: GLN3_16785; 2-oxoglutarate/2-oxoacid ferredoxin oxidoreductase subunit beta: GLN3_16790.
(9) 2-Oxoglutarate => Isocitrate. Isocitrate + NADP+ <=> 2-Oxoglutarate + CO2 + NADPH + H+ (R00267, EC 1.1.1.42). Catalysed by isocitrate dehydrogenase: GLN3_06505.
(10) Isocitrate => cis-Aconitate. Isocitrate <=> cis-Aconitate + H2O (R01900, EC 4.2.1.3). Catalysed by aconitate hydratase: GLN3_17015.
(11) cis-Aconitate => Citrate. Citrate <=> cis-Aconitate + H2O (R01325, EC 4.2.1.3). Catalysed by aconitate hydratase: GLN3_17015.
(12) Citrate => (3S)-Citryl-CoA. Reaction R01322. No gene is listed for this step.
(13) (3S)-Citryl-CoA => Oxaloacetate + Acetyl-CoA. Reaction R00354. No gene is listed for this step.

Further reactions:
* Acetyl-CoA => Malonyl-CoA. ATP + Acetyl-CoA + HCO3- <=> ADP + Orthophosphate + Malonyl-CoA (R00742, EC 6.4.1.2). Catalysed by acetyl-CoA carboxylase, biotin carboxylase subunit: GLN3_01350, GLN3_04905; acetyl-CoA carboxylase carboxyl transferase subunit alpha: GLN3_06535; acetyl-CoA carboxylase carboxyl transferase subunit beta: GLN3_06540; acetyl-CoA carboxylase biotin carboxyl carrier protein: GLN3_01355, GLN3_04910.
* (S)-Methylmalonyl-CoA => (R)-Methylmalonyl-CoA. (R)-Methylmalonyl-CoA <=> (S)-Methylmalonyl-CoA (R02765, EC 5.1.99.1). Catalysed by methylmalonyl-CoA/ethylmalonyl-CoA epimerase: GLN3_04655.
* (R)-Methylmalonyl-CoA <=> Succinyl-CoA (R00833, EC 5.4.99.2). Catalysed by methylmalonyl-CoA mutase: GLN3_04745, GLN3_04750.
* Acetoacetyl-CoA => Acetyl-CoA. 2 Acetyl-CoA <=> CoA + Acetoacetyl-CoA (R00238, EC 2.3.1.9). Catalysed by acetyl-CoA C-acetyltransferase: GLN3_01620, GLN3_09700.
* 10-Formyltetrahydrofolate => 5,10-Methenyltetrahydrofolate. 5,10-Methenyltetrahydrofolate + H2O <=> 10-Formyltetrahydrofolate + H+ (R01655, EC 3.5.4.9). Catalysed by methylenetetrahydrofolate dehydrogenase (NADP+) / methenyltetrahydrofolate cyclohydrolase: GLN3_04890.
* 5,10-Methenyltetrahydrofolate => 5,10-Methylenetetrahydrofolate. 5,10-Methylenetetrahydrofolate + NADP+ <=> 5,10-Methenyltetrahydrofolate + NADPH (R01220, EC 1.5.1.5). Catalysed by methylenetetrahydrofolate dehydrogenase (NADP+) / methenyltetrahydrofolate cyclohydrolase: GLN3_04890.
* Acetate => Acetyl-CoA. ATP + Acetate + CoA <=> AMP + Diphosphate + Acetyl-CoA (R00235, EC 6.2.1.1). Catalysed by acetyl-CoA synthetase: GLN3_06670, GLN3_06725.

The pathway described above: Carbon fixation pathways in prokaryotes - Geobacillus lituanicus
KEGG pathway gli00720
Class: Metabolism > Energy metabolism

Carbon fixation is an important pathway for autotrophs living in various environments. Plants and cyanobacteria fix CO2 as organic compounds using solar energy mainly by the reductive pentose phosphate cycle (also called Calvin cycle, Calvin-Benson cycle, or Calvin-Benson-Bassham cycle). There are, at least, five additional carbon fixation pathways known to exist in autotrophic bacteria and archaea, which differ in reducing compounds, energy source, and oxygen sensitivity of enzymes. (i) The reductive citric acid cycle (Arnon-Buchanan cycle) is found in microaerophiles and anaerobes, such as green sulfur bacteria. In one complete turn of this cycle, four molecules of CO2 are fixed by the enzymes that are sensitive to oxygen, resulting in the production of one molecule of oxaloacetate, which is itself an intermediate of the cycle. (ii) The reductive acetyl-CoA pathway (Wood-Ljungdahl pathway) is found in strictly anaerobic bacteria and archaea (Proteobacteria, Planctomycetes, Spirochaetes, and Euryarchaeota), some of which are methane-forming. A bifunctional enzyme, carbon monoxide dehydrogenase/acetyl-CoA synthase, catalyzes the reactions from CO2 to CO and from CO2 to a methyl group, and then to generate acetyl-CoA. (iii) The 3-hydroxypropionate bicycle is found in some green non-sulphur bacteria of the family Chloroflexaceae. In one complete turn of this bicycle, three molecules of bicarbonate are converted into one molecule of pyruvate. In addition, this bicycle provides the secondary benefit of useful intermediates for biosynthesis: acetyl-CoA, glyoxylate, and succinyl-CoA. (iv) The hydroxypropionate-hydroxybutyrate cycle is found in aerobic Crenarchaeota, Acidianus, Metallosphaera, and Sulfolobales. Some of the intermediates and the carboxylation reactions are the same as in the 3-hydroxypropionate bicycle. One complete turn of this cycle generates two molecules of acetyl-CoA, one of which is reutilized in the the cycle and the other is removed for cell material biosynthesis. (v) The dicarboxylate-hydroxybutyrate cycle was named after its intermediates: succinate (a kind of dicarboxylate) and hydroxybutyrate. This cycle has been found only in Ignicoccus hospitals, a strictly anaerobic hyperthermophilic archaea. Recent genome study suggests that this cycle may exist in Desulfurococcales (to which Ignicoccus belongs) and Thermoproteales (a taxon close to the origin of archaea). The first half of the cycle, from acetyl-CoA to succinate-CoA, corresponds to the reductive citric acid cycle and the latter half of the cycle, from succinate-CoA to two molecules of acetyl-CoA, corresponds to the hydroxypropionate-hydroxybutyrate cycle.

Modules complete in this genome:
* Phosphate acetyltransferase-acetate kinase pathway, acetyl-CoA => acetate (M00579)
